One subsystem of 16bestgem Dictyota dichotoma MALE, a genome-scale metabolic model of Dictyota dichotoma: 3 reactions and 14 genes.

1. alcohol dehydrogenase (NAD+)
   NAD+ + ethanol <-> acetaldehyde + NADH + H+  (cytosol)
   Genes: (D_dichotoma_M_contig871_19487_1) or (D_dichotoma_M_contig2512_8636_1) or (D_dichotoma_M_contig2938_10158_1 and D_dichotoma_M_contig2010_6385_1) or (D_dichotoma_M_contig1493_3534_1) or (D_dichotoma_M_contig460_14514_1) or (D_dichotoma_M_contig33_11332_1)

2. (R)-Lactate:NAD+ oxidoreductase
   (R)-lactate + NAD+ <-> pyruvate + NADH + H+  (cytosol)
   Genes: (D_dichotoma_M_contig858_19355_1) or (D_dichotoma_M_contig48_14863_1) or (D_dichotoma_M_contig644_17387_1) or (D_dichotoma_M_contig319_10996_1) or (D_dichotoma_M_contig320_11066_1)

3. Acetyl-CoA:orthophosphate acetyltransferase
   phosphate + acetyl-CoA <-> acetyl phosphate + CoA  (cytosol)
   Genes: (D_dichotoma_M_contig999_20576_1) or (D_dichotoma_M_contig10_62_1)

Subsystem: superpathway of fermentation (Chlamydomonas reinhardtii)